L-leucine degradation in Tulasnella calospora MUT 4182

Class: Amino-acid degradation. Proteins placed by automatic annotation (unreviewed entries).

Sub-pathway: (S)-3-hydroxy-3-methylglutaryl-CoA from 3-isovaleryl-CoA
Step 2 of 3: methylcrotonoyl-CoA carboxylase (EC 6.4.1.4). Genes: M407DRAFT_81784 (A0A0C3KFH5)
  3-methylbut-2-enoyl-CoA + hydrogencarbonate + ATP = 3-methyl-(2E)-glutaconyl-CoA + ADP + phosphate + H(+) [RHEA:13589]
